Organism: Sorghum bicolor
Source: MapMan bin assignment (PLAZA 5.0)

Genes assigned to this bin (1):
- LOC8064489 (uncharacterized LOC8064489)

MapMan bin: RNA biosynthesis > organelle machinery > RNA polymerase activities > plastid-encoded RNA polymerase (PEP) complex > regulatory co-factor components > component TAC5
Identifier: 15.6.1.2.3.1
Parent bin: RNA biosynthesis > organelle machinery > RNA polymerase activities > plastid-encoded RNA polymerase (PEP) complex > regulatory co-factor components
